One subsystem of Flavobacterium_frigidarium_S25_bc21_testmultiplegenomes (TheMEMOLab/SalmonMicrobialGenomeAtlas_SMGA), a genome-scale metabolic model of Flavobacterium frigidarium: 29 reactions and 33 genes.

1. alcohol dehydrogenase (ethanol), EC 1.1.1.1, 1.1.1.71
   Ethanol + Nicotinamide adenine dinucleotide <-> Acetaldehyde + proton + Nicotinamide adenine dinucleotide - reduced  (cytosol)
   Genes: Flavobacterium_frigidarium_S25_bc21__testmultiplegenomes.RAST.CDS.1263

2. Aldehyde Dehydrogenase (Acetaldehyde, NAD), EC 1.2.1.3, 1.2.1.5
   Acetaldehyde + Water + Nicotinamide adenine dinucleotide -> Acetate + 2 proton + Nicotinamide adenine dinucleotide - reduced  (cytosol)
   Genes: Flavobacterium_frigidarium_S25_bc21__testmultiplegenomes.RAST.CDS.541 or Flavobacterium_frigidarium_S25_bc21__testmultiplegenomes.RAST.CDS.1959

3. Acetyl Coenzyme A Synthetase, EC 6.2.1.1
   Acetate + ATP + Coenzyme A -> Acetyl-CoA + AMP + Diphosphate  (cytosol)
   Genes: Flavobacterium_frigidarium_S25_bc21__testmultiplegenomes.RAST.CDS.1301 or Flavobacterium_frigidarium_S25_bc21__testmultiplegenomes.RAST.CDS.3256 or Flavobacterium_frigidarium_S25_bc21__testmultiplegenomes.RAST.CDS.1302

4. pyruvate dehydrogenase (dihydrolipoamide) reversible, EC 2.3.1.12, 2.3.1.168
   S-Acetyldihydrolipoamide + Coenzyme A <-> Acetyl-CoA + dihydrolipoamide  (cytosol)
   Genes: Flavobacterium_frigidarium_S25_bc21__testmultiplegenomes.RAST.CDS.1178

5. pyruvate dehydrogenase (dihydrolipoamide dehydrogenase)
   dihydrolipoamide + Nicotinamide adenine dinucleotide -> proton + lipoamide + Nicotinamide adenine dinucleotide - reduced  (cytosol)
   Genes: (Flavobacterium_frigidarium_S25_bc21__testmultiplegenomes.RAST.CDS.559 or Flavobacterium_frigidarium_S25_bc21__testmultiplegenomes.RAST.CDS.2674 or Flavobacterium_frigidarium_S25_bc21__testmultiplegenomes.RAST.CDS.2673) or Flavobacterium_frigidarium_S25_bc21__testmultiplegenomes.RAST.CDS.2674

6. Aldehyde Dehydrogenase (Acetaldehyde, NADP), EC 1.2.1.-, 1.2.1.4, 1.2.1.5
   Acetaldehyde + Water + Nicotinamide adenine dinucleotide phosphate -> Acetate + 2 proton + Nicotinamide adenine dinucleotide phosphate - reduced  (cytosol)
   Genes: Flavobacterium_frigidarium_S25_bc21__testmultiplegenomes.RAST.CDS.1795 or Flavobacterium_frigidarium_S25_bc21__testmultiplegenomes.RAST.CDS.254

7. Enolase, EC 4.2.1.11
   D-Glycerate 2-phosphate <-> Water + Phosphoenolpyruvate  (cytosol)
   Genes: Flavobacterium_frigidarium_S25_bc21__testmultiplegenomes.RAST.CDS.1096

8. Pyruvate Kinase, EC 2.7.1.40
   ADP + proton + Phosphoenolpyruvate -> ATP + Pyruvate  (cytosol)
   Genes: Flavobacterium_frigidarium_S25_bc21__testmultiplegenomes.RAST.CDS.1862

9. GTP:Pyruvate O2-Phosphotransferase
   GDP + proton + Phosphoenolpyruvate -> GTP + Pyruvate  (cytosol)
   Genes: Flavobacterium_frigidarium_S25_bc21__testmultiplegenomes.RAST.CDS.1862

10. CTP:Pyruvate O2-Phosphotransferase
   CDP + proton + Phosphoenolpyruvate -> CTP + Pyruvate  (cytosol)
   Genes: Flavobacterium_frigidarium_S25_bc21__testmultiplegenomes.RAST.CDS.1862

11. UTP:Pyruvate O2-Phosphotransferase
   proton + Phosphoenolpyruvate + UDP -> Pyruvate + UTP  (cytosol)
   Genes: Flavobacterium_frigidarium_S25_bc21__testmultiplegenomes.RAST.CDS.1862

12. DATP:Pyruvate O2-Phosphotransferase, EC 2.7.1.40
   dADP + proton + Phosphoenolpyruvate -> dATP + Pyruvate  (cytosol)
   Genes: Flavobacterium_frigidarium_S25_bc21__testmultiplegenomes.RAST.CDS.1862

13. DATP:Pyruvate O2-Phosphotransferase
   dGDP + proton + Phosphoenolpyruvate -> dGTP + Pyruvate  (cytosol)
   Genes: Flavobacterium_frigidarium_S25_bc21__testmultiplegenomes.RAST.CDS.1862

14. fructose-1-phosphate kinase, EC 2.7.1.56
   ATP + D-Fructose 1-phosphate -> ADP + D-Fructose 1,6-bisphosphate + proton  (cytosol)
   Genes: Flavobacterium_frigidarium_S25_bc21__testmultiplegenomes.RAST.CDS.1882

15. Fructose-Bisphosphate Aldolase, EC 4.1.2.13
   D-Fructose 1,6-bisphosphate <-> Dihydroxyacetone phosphate + Glyceraldehyde 3-phosphate  (cytosol)
   Genes: Flavobacterium_frigidarium_S25_bc21__testmultiplegenomes.RAST.CDS.1261

16. Triose-Phosphate Isomerase, EC 5.3.1.1
   Dihydroxyacetone phosphate <-> Glyceraldehyde 3-phosphate  (cytosol)
   Genes: Flavobacterium_frigidarium_S25_bc21__testmultiplegenomes.RAST.CDS.2846

17. Glyceraldehyde-3-Phosphate Dehydrogenase, EC 1.2.1.12, 1.2.1.59
   Glyceraldehyde 3-phosphate + Nicotinamide adenine dinucleotide + hydrogenphosphate <-> 3-Phospho-D-glyceroyl phosphate + proton + Nicotinamide adenine dinucleotide - reduced  (cytosol)
   Genes: Flavobacterium_frigidarium_S25_bc21__testmultiplegenomes.RAST.CDS.413 or Flavobacterium_frigidarium_S25_bc21__testmultiplegenomes.RAST.CDS.3358 or Flavobacterium_frigidarium_S25_bc21__testmultiplegenomes.RAST.CDS.1 or Flavobacterium_frigidarium_S25_bc21__testmultiplegenomes.RAST.CDS.984 or Flavobacterium_frigidarium_S25_bc21__testmultiplegenomes.RAST.CDS.2424

18. Phosphoglycerate Kinase, EC 2.7.2.3
   3-Phospho-D-glycerate + ATP <-> 3-Phospho-D-glyceroyl phosphate + ADP  (cytosol)
   Genes: Flavobacterium_frigidarium_S25_bc21__testmultiplegenomes.RAST.CDS.1642

19. Fructose-Bisphosphatase, EC 3.1.3.11
   D-Fructose 1,6-bisphosphate + Water -> D-Fructose 6-phosphate + hydrogenphosphate  (cytosol)
   Genes: Flavobacterium_frigidarium_S25_bc21__testmultiplegenomes.RAST.CDS.2033

20. beta-D-Glucose 6-phosphate ketol-isomerase, EC 5.3.1.9
   beta-D-glucose 6-phosphate <-> D-Fructose 6-phosphate  (cytosol)
   Genes: Flavobacterium_frigidarium_S25_bc21__testmultiplegenomes.RAST.CDS.1764 or Flavobacterium_frigidarium_S25_bc21__testmultiplegenomes.RAST.CDS.1853

21. Phosphofructokinase, EC 2.7.1.11
   ATP + D-Fructose 6-phosphate -> ADP + D-Fructose 1,6-bisphosphate + proton  (cytosol)
   Genes: Flavobacterium_frigidarium_S25_bc21__testmultiplegenomes.RAST.CDS.415 or Flavobacterium_frigidarium_S25_bc21__testmultiplegenomes.RAST.CDS.414

22. Glucose-6-Phosphate Isomerase, EC 5.3.1.9
   D-Glucose 6-phosphate <-> D-Fructose 6-phosphate  (cytosol)
   Genes: Flavobacterium_frigidarium_S25_bc21__testmultiplegenomes.RAST.CDS.1853 or Flavobacterium_frigidarium_S25_bc21__testmultiplegenomes.RAST.CDS.1764

23. aldose 1-epimerase (glucose), reversible
   beta D-glucose <-> D-glucose  (cytosol)
   Genes: Flavobacterium_frigidarium_S25_bc21__testmultiplegenomes.RAST.CDS.244

24. glucose-1-phosphate adenylyltransferase, EC 2.7.7.27
   ATP + D-Glucose 1-phosphate + proton -> ADP alpha-D-glucoside(2-) + Diphosphate  (cytosol)
   Genes: Flavobacterium_frigidarium_S25_bc21__testmultiplegenomes.RAST.CDS.3214

25. Phosphofructokinase, EC 2.7.1.11, 2.7.1.144, 2.7.1.56
   ATP + D-Tagatose 6-phosphate -> ADP + proton + D-Tagatose 1,6-biphosphate  (cytosol)
   Genes: Flavobacterium_frigidarium_S25_bc21__testmultiplegenomes.RAST.CDS.414 or Flavobacterium_frigidarium_S25_bc21__testmultiplegenomes.RAST.CDS.415

26. Phosphoglycerate Mutase, EC 5.4.2.1, 5.4.2.11, 5.4.2.12
   D-Glycerate 2-phosphate <-> 3-Phospho-D-glycerate  (cytosol)
   Genes: Flavobacterium_frigidarium_S25_bc21__testmultiplegenomes.RAST.CDS.2251

27. Phosphoglucomutase, EC 5.4.2.2, 5.4.2.5, 5.4.2.8
   D-Glucose 1-phosphate <-> D-Glucose 6-phosphate  (cytosol)
   Genes: Flavobacterium_frigidarium_S25_bc21__testmultiplegenomes.RAST.CDS.925

28. phosphoglucomutase
   beta D-Glucose 1-phosphate <-> beta-D-glucose 6-phosphate  (cytosol)
   Genes: Flavobacterium_frigidarium_S25_bc21__testmultiplegenomes.RAST.CDS.1309

29. D-Glyceraldehyde:NAD+ Oxidoreductase Ec:1.2.1.3
   D-Glyceraldehyde + Water + Nicotinamide adenine dinucleotide <-> D-glycerate + 2 proton + Nicotinamide adenine dinucleotide - reduced  (cytosol)
   Genes: Flavobacterium_frigidarium_S25_bc21__testmultiplegenomes.RAST.CDS.541 or Flavobacterium_frigidarium_S25_bc21__testmultiplegenomes.RAST.CDS.1959

Genes: Flavobacterium_frigidarium_S25_bc21__testmultiplegenomes.RAST.CDS.1301, Flavobacterium_frigidarium_S25_bc21__testmultiplegenomes.RAST.CDS.3256, Flavobacterium_frigidarium_S25_bc21__testmultiplegenomes.RAST.CDS.1302, Flavobacterium_frigidarium_S25_bc21__testmultiplegenomes.RAST.CDS.1263, Flavobacterium_frigidarium_S25_bc21__testmultiplegenomes.RAST.CDS.541, Flavobacterium_frigidarium_S25_bc21__testmultiplegenomes.RAST.CDS.1959, Flavobacterium_frigidarium_S25_bc21__testmultiplegenomes.RAST.CDS.1795, Flavobacterium_frigidarium_S25_bc21__testmultiplegenomes.RAST.CDS.254, Flavobacterium_frigidarium_S25_bc21__testmultiplegenomes.RAST.CDS.1096, Flavobacterium_frigidarium_S25_bc21__testmultiplegenomes.RAST.CDS.1261, Flavobacterium_frigidarium_S25_bc21__testmultiplegenomes.RAST.CDS.2033, Flavobacterium_frigidarium_S25_bc21__testmultiplegenomes.RAST.CDS.1882, Flavobacterium_frigidarium_S25_bc21__testmultiplegenomes.RAST.CDS.1764, Flavobacterium_frigidarium_S25_bc21__testmultiplegenomes.RAST.CDS.1853, Flavobacterium_frigidarium_S25_bc21__testmultiplegenomes.RAST.CDS.244, Flavobacterium_frigidarium_S25_bc21__testmultiplegenomes.RAST.CDS.413, Flavobacterium_frigidarium_S25_bc21__testmultiplegenomes.RAST.CDS.3358, Flavobacterium_frigidarium_S25_bc21__testmultiplegenomes.RAST.CDS.1, Flavobacterium_frigidarium_S25_bc21__testmultiplegenomes.RAST.CDS.984, Flavobacterium_frigidarium_S25_bc21__testmultiplegenomes.RAST.CDS.2424, Flavobacterium_frigidarium_S25_bc21__testmultiplegenomes.RAST.CDS.3214, Flavobacterium_frigidarium_S25_bc21__testmultiplegenomes.RAST.CDS.1178, Flavobacterium_frigidarium_S25_bc21__testmultiplegenomes.RAST.CDS.559, Flavobacterium_frigidarium_S25_bc21__testmultiplegenomes.RAST.CDS.2674, Flavobacterium_frigidarium_S25_bc21__testmultiplegenomes.RAST.CDS.2673, Flavobacterium_frigidarium_S25_bc21__testmultiplegenomes.RAST.CDS.415, Flavobacterium_frigidarium_S25_bc21__testmultiplegenomes.RAST.CDS.414, Flavobacterium_frigidarium_S25_bc21__testmultiplegenomes.RAST.CDS.1642, Flavobacterium_frigidarium_S25_bc21__testmultiplegenomes.RAST.CDS.2251, Flavobacterium_frigidarium_S25_bc21__testmultiplegenomes.RAST.CDS.925, Flavobacterium_frigidarium_S25_bc21__testmultiplegenomes.RAST.CDS.1309, Flavobacterium_frigidarium_S25_bc21__testmultiplegenomes.RAST.CDS.1862, Flavobacterium_frigidarium_S25_bc21__testmultiplegenomes.RAST.CDS.2846

Subsystem: Glycolysis/gluconeogenesis